Organism: Arabidopsis thaliana
Source: MapMan bin assignment (Mercator4 X4, Ensembl Plants 39)

Beta subunit (1):
- ETFBETA (electron transfer flavoprotein beta)

MapMan bin: Amino acid metabolism > degradation > branched-chain amino acid > acyl-CoA dehydrogenase oxidation > ETF electron transfer flavoprotein complex
Identifier: 4.2.7.8.1
Parent bin: Amino acid metabolism > degradation > branched-chain amino acid > acyl-CoA dehydrogenase oxidation
Child terms with annotated genes: Amino acid metabolism > degradation > branched-chain amino acid > acyl-CoA dehydrogenase oxidation > ETF electron transfer flavoprotein complex > beta subunit (1)
